Protoheme biosynthesis in Ancylobacter aquaticus

Class: Porphyrin-containing compound metabolism. Proteins placed by automatic annotation (unreviewed entries).

Sub-pathway: protoheme from protoporphyrin-IX
Step 1 of 1: protoporphyrin ferrochelatase (EC 4.98.1.1); coproporphyrin ferrochelatase (EC 4.99.1.9). Genes: hemH (EV667_0254, A0A4V2PJW6)
  heme b + 2 H(+) = protoporphyrin IX + Fe(2+) [RHEA:22584]
  Fe-coproporphyrin III + 2 H(+) = coproporphyrin III + Fe(2+) [RHEA:49572]
